L-tryptophan degradation via kynurenine pathway in Streptomyces davaonensis JCM 4913

Class: Amino-acid degradation. Proteins placed by automatic annotation (unreviewed entries).

Sub-pathway: L-kynurenine from L-tryptophan
Step 1 of 2: tryptophan 2,3-dioxygenase (EC 1.13.11.11). Genes: kynA (BN159_4211, K4R679)
  L-tryptophan + O2 = N-formyl-L-kynurenine [RHEA:24536]
